Organism: Spizella passerina. Proteins placed by automatic annotation (unreviewed entries).

Member: alpha-1,6-mannosyl-glycoprotein 2-beta-N-acetylglucosaminyltransferase (EC 2.4.1.143). Genes: Mgat2_0 (SPIPAS_R09034, A0A852JQK1), Mgat2_1 (SPIPAS_R08933, A0A852K3I7)
  an N(4)-{beta-D-GlcNAc-(1->2)-alpha-D-Man-(1->3)-[alpha-D-Man-(1->6)]-beta-D-Man-(1->4)-beta-D-GlcNAc-(1->4)-beta-D-GlcNAc}-L-asparaginyl-[protein] + UDP-N-acetyl-alpha-D-glucosamine = N(4)-{beta-D-GlcNAc-(1->2)-alpha-D-Man-(1->3)-[beta-D-GlcNAc-(1->2)-alpha-D-Man-(1->6)]-beta-D-Man-(1->4)-beta-D-GlcNAc-(1->4)-beta-D-GlcNAc}-L-asparaginyl-[protein] + UDP + H(+) [RHEA:12941]
Member: dolichyldiphosphatase (EC 3.6.1.43). Genes: Dolpp1 (SPIPAS_R02311, A0A852JWR0)
  a di-trans,poly-cis-dolichyl diphosphate + H2O = a di-trans,poly-cis-dolichyl phosphate + phosphate + H(+) [RHEA:14385]
Member: N-acetylgalactosaminide beta-1,3-galactosyltransferase (EC 2.4.1.122). Genes: C1galt1 (SPIPAS_R01712, A0A852JU55)
  an N-acetyl-alpha-D-galactosaminyl derivative + UDP-alpha-D-galactose = a beta-D-galactosyl-(1->3)-N-acetyl-alpha-D-galactosaminyl derivative + UDP + H(+) [RHEA:15621]
Member: alpha-1,6-mannosyl-glycoprotein 6-beta-N-acetylglucosaminyltransferase (EC 2.4.1.155). Genes: Mgat5 (SPIPAS_R04193, A0A852JKE3)
  N(4)-{beta-D-GlcNAc-(1->2)-[beta-D-GlcNAc-(1->4)]-alpha-D-Man-(1->3)-[beta-D-GlcNAc-(1->2)-alpha-D-Man-(1->6)]-beta-D-Man-(1->4)-beta-D-GlcNAc-(1->4)-beta-D-GlcNAc}-L-asparaginyl-[protein] + UDP-N-acetyl-alpha-D-glucosamine = N(4)-{beta-D-GlcNAc-(1->2)-[beta-D-GlcNAc-(1->4)]-alpha-D-Man-(1->3)-[beta-D-GlcNAc-(1->2)-[beta-D-GlcNAc-(1->6)]-alpha-D-Man-(1->6)]-beta-D-Man-(1->4)-beta-D-GlcNAc-(1->4)-beta-D-GlcNAc}-L-asparaginyl-[protein] + UDP + H(+) [RHEA:16921]
Member: N-acetyllactosamine synthase (EC 2.4.1.90). Genes: B4galt1 (SPIPAS_R03644, A0A852JYH5), B4galt4 (SPIPAS_R03762, A0A852K338)
  N-acetyl-D-glucosamine + UDP-alpha-D-galactose = beta-D-galactosyl-(1->4)-N-acetyl-D-glucosamine + UDP + H(+) [RHEA:17745]
Member: dolichyl-phosphate beta-D-mannosyltransferase (EC 2.4.1.83). Genes: Dpm1 (SPIPAS_R03493, A0A852K1Y2)
  a di-trans,poly-cis-dolichyl phosphate + GDP-alpha-D-mannose = a di-trans,poly-cis-dolichyl beta-D-mannosyl phosphate + GDP [RHEA:21184]
Member: dolichyl-diphosphooligosaccharide--protein glycotransferase (EC 2.4.99.18). Genes: Stt3a (SPIPAS_R08384, A0A852JVI7), Stt3b (SPIPAS_R05022, A0A852JYU9)
  a di-trans,poly-cis-dolichyl diphosphooligosaccharide + L-asparaginyl-[protein] = N(4)-(oligosaccharide-(1->4)-N-acetyl-beta-D-glucosaminyl-(1->4)-N-acetyl-beta-D-glucosaminyl)-L-asparaginyl-[protein] + a di-trans,poly-cis-dolichyl diphosphate + H(+) [RHEA:22980]
Member: galactosylgalactosylxylosylprotein 3-beta-glucuronosyltransferase (EC 2.4.1.135). Genes: B3gat2 (SPIPAS_R04352, A0A852JR82), B3gat1 (SPIPAS_R00040, A0A852JZY5)
  3-O-(beta-D-galactosyl-(1->3)-beta-D-galactosyl-(1->4)-beta-D-xylosyl)-L-seryl-[protein] + UDP-alpha-D-glucuronate = 3-O-(beta-D-GlcA-(1->3)-beta-D-Gal-(1->3)-beta-D-Gal-(1->4)-beta-D-Xyl)-L-seryl-[protein] + UDP + H(+) [RHEA:24168]
Member: GDP-Man:Man1GlcNAc2-PP-dolichol alpha-1,3-mannosyltransferase (EC 2.4.1.132); GDP-Man:Man2GlcNAc2-PP-dolichol alpha-1,6-mannosyltransferase (EC 2.4.1.257). Genes: Alg2 (SPIPAS_R06922, A0A852JPD0)
  a beta-D-Man-(1->4)-beta-D-GlcNAc-(1->4)-alpha-D-GlcNAc-diphospho-di-trans,poly-cis-dolichol + GDP-alpha-D-mannose = an alpha-D-Man-(1->3)-beta-D-Man-(1->4)-beta-D-GlcNAc-(1->4)-alpha-D-GlcNAc-diphospho-di-trans,poly-cis-dolichol + GDP + H(+) [RHEA:29515]
  an alpha-D-Man-(1->3)-beta-D-Man-(1->4)-beta-D-GlcNAc-(1->4)-alpha-D-GlcNAc-diphospho-di-trans,poly-cis-dolichol + GDP-alpha-D-mannose = an alpha-D-Man-(1->3)-[alpha-D-Man-(1->6)]-beta-D-Man-(1->4)-beta-D-GlcNAc-(1->4)-alpha-D-GlcNAc-diphospho-di-trans,poly-cis-dolichol + GDP + H(+) [RHEA:29519]
  a beta-D-Man-(1->4)-beta-D-GlcNAc-(1->4)-alpha-D-GlcNAc-diphospho-di-trans,poly-cis-dolichol + GDP-alpha-D-mannose = an alpha-D-Man-(1->6)-beta-D-Man-(1->4)-beta-D-GlcNAc-(1->4)-alpha-D-GlcNAc-diphospho-di-trans,poly-cis-dolichol + GDP + H(+) [RHEA:79023]
  an alpha-D-Man-(1->6)-beta-D-Man-(1->4)-beta-D-GlcNAc-(1->4)-alpha-D-GlcNAc-diphospho-di-trans,poly-cis-dolichol + GDP-alpha-D-mannose = an alpha-D-Man-(1->3)-[alpha-D-Man-(1->6)]-beta-D-Man-(1->4)-beta-D-GlcNAc-(1->4)-alpha-D-GlcNAc-diphospho-di-trans,poly-cis-dolichol + GDP + H(+) [RHEA:79027]
Member: GDP-Man:Man3GlcNAc2-PP-dolichol alpha-1,2-mannosyltransferase (EC 2.4.1.131). Genes: Alg11 (SPIPAS_R06099, A0A852JM90)
  an alpha-D-Man-(1->3)-[alpha-D-Man-(1->6)]-beta-D-Man-(1->4)-beta-D-GlcNAc-(1->4)-alpha-D-GlcNAc-diphospho-di-trans,poly-cis-dolichol + 2 GDP-alpha-D-mannose = an alpha-D-Man-(1->2)-alpha-D-Man-(1->2)-alpha-D-Man-(1->3)-[alpha-D-Man-(1->6)]-beta-D-Man-(1->4)-beta-D-GlcNAc-(1->4)-alpha-D-GlcNAc-diphospho-di-trans,poly-cis-dolichol + 2 GDP + 2 H(+) [RHEA:29523]
Member: glucosylceramide beta-1,4-galactosyltransferase (EC 2.4.1.274). Genes: B4galt5 (SPIPAS_R03800, A0A852JJX6)
  a beta-D-glucosyl-(1<->1')-N-acylsphing-4-enine + UDP-alpha-D-galactose = a beta-D-Gal-(1->4)-beta-D-Glc-(1<->1)-Cer(d18:1(4E)) + UDP + H(+) [RHEA:31495]
Member: protein O-mannose beta-1,4-N-acetylglucosaminyltransferase (EC 2.4.1.312). Genes: Pomgnt2 (SPIPAS_R08777, A0A852K7T8)
  3-O-(alpha-D-mannosyl)-L-threonyl-[protein] + UDP-N-acetyl-alpha-D-glucosamine = 3-O-(N-acetyl-beta-D-glucosaminyl-(1->4)-alpha-D-mannosyl)-L-threonyl-[protein] + UDP + H(+) [RHEA:37663]
Member: polypeptide N-acetylgalactosaminyltransferase (EC 2.4.1.41). Genes: Galnt16 (SPIPAS_R02124, A0A852JP07), Galnt7 (SPIPAS_R03686, A0A852JRH0)
  L-threonyl-[protein] + UDP-N-acetyl-alpha-D-galactosamine = a 3-O-[N-acetyl-alpha-D-galactosaminyl]-L-threonyl-[protein] + UDP + H(+) [RHEA:52424]
  L-seryl-[protein] + UDP-N-acetyl-alpha-D-galactosamine = a 3-O-[N-acetyl-alpha-D-galactosaminyl]-L-seryl-[protein] + UDP + H(+) [RHEA:23956]
Member: dolichyl-phosphate-mannose--protein mannosyltransferase (EC 2.4.1.109). Genes: Pomt1 (SPIPAS_R06895, A0A852JWX3)
  a di-trans,poly-cis-dolichyl beta-D-mannosyl phosphate + L-threonyl-[protein] = 3-O-(alpha-D-mannosyl)-L-threonyl-[protein] + a di-trans,poly-cis-dolichyl phosphate + H(+) [RHEA:53396]
  a di-trans,poly-cis-dolichyl beta-D-mannosyl phosphate + L-seryl-[protein] = 3-O-(alpha-D-mannosyl)-L-seryl-[protein] + a di-trans,poly-cis-dolichyl phosphate + H(+) [RHEA:17377]
Member. Genes: Fut7 (SPIPAS_R00587, A0A852K3Y0)
  an N-acetyl-alpha-neuraminyl-(2->3)-beta-D-galactosyl-(1->4)-N-acetyl-beta-D-glucosaminyl derivative + GDP-beta-L-fucose = an alpha-Neu5Ac-(2->3)-beta-D-Gal-(1->4)-[alpha-L-Fuc-(1->3)]-beta-D-GlcNAc derivative + GDP + H(+) [RHEA:56076]
Member: 4-galactosyl-N-acetylglucosaminide 3-alpha-L-fucosyltransferase (EC 2.4.1.152). Genes: Fut9_0 (SPIPAS_R09009, A0A852JH00), Fut9_1 (SPIPAS_R08875, A0A852JV55)
  an N-acetyl-alpha-neuraminyl-(2->3)-beta-D-galactosyl-(1->4)-N-acetyl-beta-D-glucosaminyl derivative + GDP-beta-L-fucose = an alpha-Neu5Ac-(2->3)-beta-D-Gal-(1->4)-[alpha-L-Fuc-(1->3)]-beta-D-GlcNAc derivative + GDP + H(+) [RHEA:56076]
  a beta-D-galactosyl-(1->4)-N-acetyl-beta-D-glucosaminyl derivative + GDP-beta-L-fucose = a beta-D-galactosyl-(1->4)-[alpha-L-fucosyl-(1->3)]-N-acetyl-beta-D-glucosaminyl derivative + GDP + H(+) [RHEA:14257]
  a neolactoside nLc4Cer + GDP-beta-L-fucose = a neolactoside III(3)-alpha-Fuc-nLc4Cer + GDP + H(+) [RHEA:48376]
  an alpha-Neu5Ac-(2->3)-beta-D-Gal-(1->4)-beta-D-GlcNAc-(1->3)-beta-D-Gal-(1->4)-beta-D-GlcNAc derivative + GDP-beta-L-fucose = an alpha-Neu5Ac-(2->3)-beta-D-Gal-(1->4)-beta-D-GlcNAc-(1->3)-beta-D-Gal-(1->4)-[alpha-L-Fuc-(1->3)]-beta-D-GlcNAc derivative + GDP + H(+) [RHEA:68044]
  alpha-N-glycoloylneuraminosyl-(2->3)-beta-D-galactosyl-(1->4)-N-acetyl-beta-D-glucosaminyl-(1->3)-beta-D-galactosyl-(1->4)-N-acetyl-beta-D-glucosaminyl-(1->3)-beta-D-galactosyl-(1->4)-beta-D-glucosyl-(1<->1')-ceramide + GDP-beta-L-fucose = alpha-N-glycoloylneuraminosyl-(2->3)-beta-D-galactosyl-(1->4)-N-acetyl-beta-D-glucosaminyl-(1->3)-beta-D-galactosyl-(1->4)-[alpha-L-fucosyl-(1->3)]-N-acetyl-beta-D-glucosaminyl-(1->3)-beta-D-galactosyl-(1->4)-beta-D-glucosyl-(1<->1')-ceramide + GDP + H(+) [RHEA:48388]
  beta-D-Gal-(1->4)-beta-D-GlcNAc-(1->3)-beta-D-Gal-(1->4)-D-Glc + GDP-beta-L-fucose = beta-D-Gal-(1->4)-[alpha-L-Fuc-(1->3)]-beta-D-GlcNAc-(1->3)-beta-D-Gal-(1->4)-D-Glc + GDP + H(+) [RHEA:77187]
  alpha-D-galactosyl-(1->3)-beta-D-galactosyl-(1->4)-N-acetyl-beta-D-glucosaminyl-(1->3)-beta-D-galactosyl-(1->4)-beta-D-glucosyl-(1<->1')-ceramide + GDP-beta-L-fucose = a neolactoside IV(3)-alpha-Gal,III(3)-alpha-Fuc-nLc4Cer + GDP + H(+) [RHEA:48380]
  an alpha-L-Fuc-(1->2)-beta-D-Gal-(1->4)-beta-D-GlcNAc derivative + GDP-beta-L-fucose = an alpha-L-Fuc-(1->2)-beta-D-Gal-(1->4)-[alpha-L-Fuc-(1->3)]-beta-D-GlcNAc derivative + GDP + H(+) [RHEA:77191]
Member: 4-galactosyl-N-acetylglucosaminide 3-alpha-L-fucosyltransferase (EC 2.4.1.152). Genes: Fut4 (SPIPAS_R02391, A0A852JN84)
  an N-acetyl-alpha-neuraminyl-(2->3)-beta-D-galactosyl-(1->4)-N-acetyl-beta-D-glucosaminyl derivative + GDP-beta-L-fucose = an alpha-Neu5Ac-(2->3)-beta-D-Gal-(1->4)-[alpha-L-Fuc-(1->3)]-beta-D-GlcNAc derivative + GDP + H(+) [RHEA:56076]
  a beta-D-galactosyl-(1->4)-N-acetyl-beta-D-glucosaminyl derivative + GDP-beta-L-fucose = a beta-D-galactosyl-(1->4)-[alpha-L-fucosyl-(1->3)]-N-acetyl-beta-D-glucosaminyl derivative + GDP + H(+) [RHEA:14257]
  an alpha-Neu5Ac-(2->3)-beta-D-Gal-(1->4)-beta-D-GlcNAc-(1->3)-beta-D-Gal-(1->4)-beta-D-GlcNAc derivative + GDP-beta-L-fucose = an alpha-Neu5Ac-(2->3)-beta-D-Gal-(1->4)-beta-D-GlcNAc-(1->3)-beta-D-Gal-(1->4)-[alpha-L-Fuc-(1->3)]-beta-D-GlcNAc derivative + GDP + H(+) [RHEA:68044]
  an alpha-Neu5Ac-(2->3)-beta-D-Gal-(1->4)-beta-D-GlcNAc6S derivative + GDP-beta-L-fucose = an alpha-Neu5Ac-(2->3)-beta-D-Gal-(1->4)-[alpha-L-Fuc-(1->3)]-beta-D-GlcNAc6S derivative + GDP + H(+) [RHEA:62004]
Member: peptide-O-fucosyltransferase (EC 2.4.1.221). Genes: Fut11 (SPIPAS_R00048, A0A852K0P0)
  L-seryl-[protein] + GDP-beta-L-fucose = 3-O-(alpha-L-fucosyl)-L-seryl-[protein] + GDP + H(+) [RHEA:63644]
  L-threonyl-[protein] + GDP-beta-L-fucose = 3-O-(alpha-L-fucosyl)-L-threonyl-[protein] + GDP + H(+) [RHEA:70491]
Member: peptide-O-fucosyltransferase (EC 2.4.1.221). Genes: Pofut1 (SPIPAS_R06166, A0A852JWV8)
  L-threonyl-[protein] + GDP-beta-L-fucose = 3-O-(alpha-L-fucosyl)-L-threonyl-[protein] + GDP + H(+) [RHEA:70491]
  L-seryl-[protein] + GDP-beta-L-fucose = 3-O-(alpha-L-fucosyl)-L-seryl-[protein] + GDP + H(+) [RHEA:63644]
Member: polyprenal reductase (EC 1.3.1.94); 3-oxo-5alpha-steroid 4-dehydrogenase (NADP(+)) (EC 1.3.1.22). Genes: Srd5a3 (SPIPAS_R06501, A0A852JKE4)
  a di-trans,poly-cis-dolichal + NADP(+) = a di-trans,poly-cis-polyprenal + NADPH + H(+) [RHEA:80727]
  17beta-hydroxy-5alpha-androstan-3-one + NADP(+) = testosterone + NADPH + H(+) [RHEA:50820]
  androst-4-ene-3,17-dione + NADPH + H(+) = 5alpha-androstan-3,17-dione + NADP(+) [RHEA:50816]
  a 3-oxo-5alpha-steroid + NADP(+) = a 3-oxo-Delta(4)-steroid + NADPH + H(+) [RHEA:54384]
Other members. Genes: Galnt4 (SPIPAS_R08916, A0A852JH66), Rpn2 (SPIPAS_R06846, A0A852JIL0), Magt1_0 (SPIPAS_R02876, A0A852JNT0), Magt1_1 (SPIPAS_R02877, A0A852JPR0), Ostc_0 (SPIPAS_R08082, A0A852JQ59), Ogt (SPIPAS_R03833, A0A852JRT5), Ext1 (SPIPAS_R02627, A0A852JSI3), Pomt2 (SPIPAS_R01935, A0A852JUF8), Alg8 (SPIPAS_R02927, A0A852JUY5), Rpn1 (SPIPAS_R05035, A0A852JX30), B4galt3 (SPIPAS_R00039, A0A852K0K1), Dad1 (SPIPAS_R09211, A0A852K5K1), Dpm3 (SPIPAS_R08852, A0A852K5T7)

Pathway: protein glycosylation (protein modification) in Spizella passerina.
